Pathway: Vitamin B6 metabolism - Myotis brandtii (Brandt's bat)
KEGG pathway myb00750
Organism: Myotis brandtii (Brandt's bat) (Eukaryotes > Animals > Mammals > Chiroptera)
Genes are placed on KEGG's reference pathway by orthology. The organism may not use every step.
Class: Metabolism > Metabolism of cofactors and vitamins

[Reactions]
  2-Oxo-3-hydroxy-4-phosphobutanoate <=> O-Phospho-4-hydroxy-L-threonine. O-Phospho-4-hydroxy-L-threonine + 2-Oxoglutarate <=> 2-Oxo-3-hydroxy-4-phosphobutanoate + L-Glutamate (R05085, EC 2.6.1.52). Catalysed by phosphoserine aminotransferase: PSAT1 (102246753).
  Pyridoxine phosphate => Pyridoxal phosphate. Pyridoxine phosphate + Oxygen <=> Hydrogen peroxide + Pyridoxal phosphate (R00278, EC 1.4.3.5). Catalysed by pyridoxamine 5'-phosphate oxidase: PNPO (102256056).
  Pyridoxal => Pyridoxal phosphate. ATP + Pyridoxal <=> ADP + Pyridoxal phosphate (R00174, EC 2.7.1.35). Catalysed by pyridoxine kinase: PDXK (102245322).
  Pyridoxal phosphate => Pyridoxal. Pyridoxal phosphate + H2O <=> Pyridoxal + Orthophosphate (R00173, EC 3.1.3.74). Catalysed by pyridoxal phosphatase: 102251338, PDXP (102252377); pyridoxal phosphate phosphatase PHOSPHO2: PHOSPHO2 (102251449).
  Pyridoxal => 4-Pyridoxate. Pyridoxal + Oxygen + H2O <=> 4-Pyridoxate + Hydrogen peroxide (R01709, EC 1.2.3.1). Catalysed by aldehyde oxidase: 102249846, AOX1 (102257951).
  Pyridoxine <=> Pyridoxal. Pyridoxine + Oxygen <=> Pyridoxal + Hydrogen peroxide (R01711, EC 1.4.3.5). Catalysed by pyridoxamine 5'-phosphate oxidase: PNPO.
  Pyridoxine => Pyridoxine phosphate. ATP + Pyridoxine <=> ADP + Pyridoxine phosphate (R01909, EC 2.7.1.35). Catalysed by pyridoxine kinase: PDXK.
  Pyridoxine phosphate => Pyridoxine. Pyridoxine + Orthophosphate <=> Pyridoxine phosphate + H2O (R01911, EC 3.1.3.74). Catalysed by pyridoxal phosphatase: 102251338, PDXP; pyridoxal phosphate phosphatase PHOSPHO2: PHOSPHO2.
  Pyridoxamine phosphate => Pyridoxal phosphate. Pyridoxamine phosphate + H2O + Oxygen <=> Pyridoxal phosphate + Ammonia + Hydrogen peroxide (R00277, EC 1.4.3.5). Catalysed by pyridoxamine 5'-phosphate oxidase: PNPO.
  Pyridoxamine <=> Pyridoxal. Pyridoxamine + H2O + Oxygen <=> Pyridoxal + Ammonia + Hydrogen peroxide (R01710, EC 1.4.3.5). Catalysed by pyridoxamine 5'-phosphate oxidase: PNPO.
  Pyridoxamine => Pyridoxamine phosphate. ATP + Pyridoxamine <=> ADP + Pyridoxamine phosphate (R02493, EC 2.7.1.35). Catalysed by pyridoxine kinase: PDXK.
  Pyridoxamine phosphate => Pyridoxamine. Pyridoxamine + Orthophosphate <=> Pyridoxamine phosphate + H2O (R02494, EC 3.1.3.74). Catalysed by pyridoxal phosphatase: 102251338, PDXP; pyridoxal phosphate phosphatase PHOSPHO2: PHOSPHO2.
